Phospholipase D1 (Pld1, UniProt O35911)

Organism: Mus musculus
EC: 3.1.4.4

Reactions catalysed
PC => Phosphatidic Acid

Regulation
Ras-related C3 botulinum toxin substrate 1 activates (+) Phospholipase D1
Transforming protein RhoA activates (+) Phospholipase D1
Ras-related protein Ral-A activates (+) Phospholipase D1
Phospholipase D1 activates (+) Phosphatidic Acid

Function
Implicated as a critical step in numerous cellular pathways, including signal transduction, membrane trafficking, and the regulation of mitosis. May be involved in the regulation of perinuclear intravesicular membrane traffic.